Organism: Anthoceros agrestis
Source: MapMan bin assignment (PLAZA 5.0)

Genes assigned to this bin (2):
- AagrBONN_evm.TU.Sc2ySwM_117.1837
- AagrBONN_evm.TU.Sc2ySwM_344.1292

MapMan bin: Protein translocation > mitochondrion > inner mitochondrion membrane TIM22 insertion system > component Tim13
Identifier: 23.2.4.5
Parent bin: Protein translocation > mitochondrion > inner mitochondrion membrane TIM22 insertion system
